Organism: Aquihabitans G128, genome GCF_019048865.1 (Actinomycetota); 3 of 11 orthologous groups of one pathway present.

- ThiS, Sulfur carrier protein ThiS (COG2104): KSP35_RS04330 (WP_216999240.1, 66 aa)
- ThiH, 2-iminoacetate synthase ThiH (COG1060; EC 4.1.99.19): KSP35_RS04415 (WP_216999269.1, 783 aa)
- ThiN, Thiamine pyrophosphokinase (COG1564; EC 2.7.6.2): KSP35_RS02965 (WP_216998794.1, 240 aa)
Not found in this genome: ThiC (COG0422), ThiD (COG0351), ThiE (COG0352), ThiI (COG0301), ThiG (COG2022), ThiL (COG0611), ThiM (COG2145), ThiR (COG1992)

Pathway or system: Thiamine biosynthesis.
